Propanoate metabolism in Nocardia niigatensis NBRC 100131
Subsystem of EMBL GEMs Nocardia niigatensis NBRC 100131, a genome-scale metabolic model of Nocardia niigatensis NBRC 100131. It holds 3 reactions and 12 genes.
The model file names no subsystems; reactions are grouped by the subsystem or pathway that their identifiers have in BiGG, VMH, KEGG or MetaCyc, so a group may be only a fragment of its pathway.

1. Acetyl-CoA synthase (propionate) (ACS2), EC 6.2.1.17
   ATP + CoA + Propionate (n-C3:0) => AMP + Propanoyl-CoA + Diphosphate  (cytosol)
   Genes: WP_040854193.1 or WP_040861634.1 or WP_051152587.1 or WP_051153304.1 or WP_083868567.1

2. Propionyl-CoA carboxylase (PPCOAC), EC 6.4.1.3
   ATP + Bicarbonate + Propanoyl-CoA => ADP + H+ + (S)-Methylmalonyl-CoA + Phosphate  (cytosol)
   Genes: (WP_040855879.1 and WP_040862252.1) or (WP_040861736.1 and WP_051152981.1) or (WP_040861775.1 and WP_040862985.1) or (WP_040862252.1 and WP_051152981.1)

3. (S)-Methylmalonate semialdehyde:NAD+ oxidoreductase (CoA-propanoylating) (MMTSAO), EC 1.2.1.27
   CoA + NAD+ + (S)-Methylmalonate semialdehyde => CO2 + NADH + Propanoyl-CoA  (cytosol)
   Genes: WP_040859734.1